Organism: Enterococcus thailandicus. Proteins placed by automatic annotation (unreviewed entries).

Sub-pathway: GMP from guanine
Step 1 of 1: hypoxanthine phosphoribosyltransferase (EC 2.4.2.8). Genes: A6E74_10040 (A0A179EPT2)
  GMP + diphosphate = guanine + 5-phospho-alpha-D-ribose 1-diphosphate [RHEA:25424]
  IMP + diphosphate = hypoxanthine + 5-phospho-alpha-D-ribose 1-diphosphate [RHEA:17973]

Pathway: GMP biosynthesis via salvage pathway (purine metabolism) in Enterococcus thailandicus.
